Biotin biosynthesis in Streptomyces calvus

Class: Cofactor biosynthesis. Proteins placed by automatic annotation (unreviewed entries).

Sub-pathway: 7,8-diaminononanoate from 8-amino-7-oxononanoate (SAM route)
Step 1 of 1: adenosylmethionine--8-amino-7-oxononanoate transaminase (EC 2.6.1.62). Genes: bioA (CD934_29470, A0A514JY75)
  (8S)-8-amino-7-oxononanoate + S-adenosyl-L-methionine = S-adenosyl-4-methylsulfanyl-2-oxobutanoate + (7R,8S)-7,8-diammoniononanoate [RHEA:16861]

Sub-pathway: biotin from 7,8-diaminononanoate
Step 1 of 2: dethiobiotin synthase (EC 6.3.3.3). Genes: bioD (CD934_29465, A0A514JY74)
  (7R,8S)-7,8-diammoniononanoate + CO2 + ATP = (4R,5S)-dethiobiotin + ADP + phosphate + 3 H(+) [RHEA:15805]
Step 2 of 2: biotin synthase (EC 2.8.1.6). Genes: bioB (CD934_29475, A0A514JZY0)
  (4R,5S)-dethiobiotin + (sulfur carrier)-SH + 2 reduced [2Fe-2S]-[ferredoxin] + 2 S-adenosyl-L-methionine = (sulfur carrier)-H + biotin + 2 5'-deoxyadenosine + 2 L-methionine + 2 oxidized [2Fe-2S]-[ferredoxin] [RHEA:22060]
